Organism: Sus scrofa

Inferred computationally, by protein orthology, from the curated human pathway; names of forms and residue numbers follow that pathway's proteins.

Steps (the source gives no order):

Step 1: cGMP is degraded by PDEs
Equation: cGMP => GMP
Takes place in: cytosol
Catalyst: cGMP phosphodiesterases, 3',5'-cyclic-GMP phosphodiesterase activity (EC 3.1.4.35)
Where:
  cGMP = 3',5'-cyclic GMP(1-)
  GMP = guanosine 5'-monophosphate(2-)
  cGMP phosphodiesterases = any of Phosphodiesterases, cyclic GMP-selective, Phosphodiesterases, dual (cAMP, cGMP) activity
  Phosphodiesterases, cyclic GMP-selective = any of PDE5A, PDE9A
  Phosphodiesterases, dual (cAMP, cGMP) activity = any of PDE1A, activated PDE1B, PDE2A, PDE10A, PDE11A
References, PMID: 8557689, 17307970

Step 2: PKG1 phosphorylates IRAG:IP3R1 inhibiting IP3-stimulated Ca2+ release
Equation: IRAG:ITPR1 => Phosphorylated IRAG:IP3 receptor type 1
Takes place in: platelet dense tubular network membrane
Catalyst: cGKs [cytosol], cGMP-dependent protein kinase activity (EC 2.7.11.12)
Where:
  IRAG:ITPR1 = complex of ITPR1, IRAG1
  Phosphorylated IRAG:IP3 receptor type 1 = complex of ITPR1, phospho-IRAG1
  phospho-IRAG1: with O-phospho-L-serine at 676, O-phospho-L-serine at 689
  cGKs = any of PRKG1-1, PRKG2
References, PMID: 16990611

Participating genes (11): IRAG1, ITPR1, PDE10A, PDE11A, PDE1A, PDE1B, PDE2A, PDE5A, PDE9A, PRKG1, PRKG2

Pathway: cGMP effects
Reactome R-SSC-418457

Parent pathway: Nitric oxide stimulates guanylate cyclase

References, PMID: 14597579, 12526795, 11522789, 9722588, 2154470, 7913615, 2545495, 10605732, 10318772